RNA biosynthesis > transcriptional regulation > bZIP  transcription factor superfamily > transcription factor (bZIP)
Glycine max, MapMan bin assignment (MapMan store resource 533)

Identifier: 15.5.4.1
Parent bin: RNA biosynthesis > transcriptional regulation > bZIP  transcription factor superfamily

Genes assigned to this bin (117):
ABI5, AREB3-1, AREB3-2, BZIP1, BZIP10, BZIP101, BZIP104, BZIP105, BZIP110, BZIP111, BZIP112, BZIP115, BZIP117, BZIP119, BZIP121, BZIP122, BZIP124, BZIP125, BZIP126, BZIP128, BZIP130, BZIP21, BZIP25, BZIP27, BZIP28,
BZIP3, BZIP35, BZIP37, BZIP38, BZIP4, BZIP44, BZIP46, BZIP47, BZIP48, BZIP50, BZIP51, BZIP53B, BZIP58, BZIP59, BZIP60, BZIP61, BZIP62, BZIP63, BZIP64, BZIP68, BZIP70, BZIP71, BZIP72, BZIP73A, BZIP73B,
BZIP77, BZIP8, BZIP81, BZIP85, BZIP87, BZIP89, BZIP9, BZIP93, FDL19, GBF2, glyma.01g163500, glyma.03g073900, glyma.04g158300, glyma.11g167400, glyma.11g167600, glyma.11g167900, glyma.12g184400, glyma.13g085300, glyma.20g032700, glyma.u018600, LOC100101889, LOC100527640, LOC100775607, LOC100776600, LOC100776831,
LOC100778078, LOC100779731, LOC100781875, LOC100786738, LOC100788624, LOC100790732, LOC100790948, LOC100798549, LOC100799576, LOC100807974, LOC100808533, LOC100808917, LOC100809015, LOC100809244, LOC100810841, LOC100810942, LOC100811490, LOC100813098, LOC100814674, LOC100815680, LOC100816805, LOC100819313, LOC100819965, LOC100820197, LOC102660746,
LOC102661188, LOC102661984, LOC102664001, LOC102664191, LOC102665715, LOC102667230, LOC102667912, LOC102668006, LOC121175032, LOC778122, LOC778142, LOC778146, LOC778152, LOC780550, SBZ1, SOYGBFA, ZIP43
